Organism: Pedococcus badiiscoriae. Proteins placed by automatic annotation (unreviewed entries).

Sub-pathway: L-homocysteine from O-succinyl-L-homoserine
Step 1 of 1. Genes: metZ (BJ986_002680, A0A852WG16)
  O-succinyl-L-homoserine + hydrogen sulfide = L-homocysteine + succinate [RHEA:27826]

Sub-pathway: L-homoserine from L-aspartate
Step 1 of 3: aspartate kinase (EC 2.7.2.4). Genes: BJ986_001161 (A0A852WJ50)
  L-aspartate + ATP = 4-phospho-L-aspartate + ADP [RHEA:23776]
Step 2 of 3: aspartate-semialdehyde dehydrogenase (EC 1.2.1.11). Genes: asd (BJ986_002616, A0A852WH79)
  L-aspartate 4-semialdehyde + phosphate + NADP(+) = 4-phospho-L-aspartate + NADPH + H(+) [RHEA:24284]
Step 3 of 3: homoserine dehydrogenase (EC 1.1.1.3). Genes: BJ986_000540 (A0A852WAH1)
  L-homoserine + NAD(+) = L-aspartate 4-semialdehyde + NADH + H(+) [RHEA:15757]
  L-homoserine + NADP(+) = L-aspartate 4-semialdehyde + NADPH + H(+) [RHEA:15761]

Sub-pathway: L-methionine from L-homocysteine (MetH route)
Step 1 of 1: methionine synthase (EC 2.1.1.13). Genes: BJ986_002969 (A0A852WTG1)
  (6S)-5-methyl-5,6,7,8-tetrahydrofolate + L-homocysteine = (6S)-5,6,7,8-tetrahydrofolate + L-methionine [RHEA:11172]

Sub-pathway: O-acetyl-L-homoserine from L-homoserine
Step 1 of 1: homoserine O-acetyltransferase (EC 2.3.1.31). Genes: metXA (BJ986_000219, A0A852WKB4)
  L-homoserine + acetyl-CoA = O-acetyl-L-homoserine + CoA [RHEA:13701]

Pathway: L-methionine biosynthesis via de novo pathway (amino-acid biosynthesis) in Pedococcus badiiscoriae.
